Organism: Ruminococcus callidus ATCC 27760. Proteins placed by automatic annotation (unreviewed entries).

Sub-pathway: S-adenosyl-L-methionine from L-methionine
Step 1 of 1: methionine adenosyltransferase (EC 2.5.1.6). Genes: metK (RUMCAL_01976, U2M5T6)
  L-methionine + ATP + H2O = S-adenosyl-L-methionine + phosphate + diphosphate [RHEA:21080]

Pathway: S-adenosyl-L-methionine biosynthesis (amino-acid biosynthesis) in Ruminococcus callidus ATCC 27760.
